Organism: Cellulomonas rhizosphaerae. Proteins placed by automatic annotation (unreviewed entries).

Sub-pathway: AMP from IMP
Step 1 of 2: adenylosuccinate synthase (EC 6.3.4.4). Genes: purA (D1825_04170, A0A413RPL6)
  IMP + L-aspartate + GTP = N(6)-(1,2-dicarboxyethyl)-AMP + GDP + phosphate + 2 H(+) [RHEA:15753]
Step 2 of 2: adenylosuccinate lyase (EC 4.3.2.2). Genes: D1825_04795 (A0A413RPA2)
  N(6)-(1,2-dicarboxyethyl)-AMP = fumarate + AMP [RHEA:16853]
  (2S)-2-[5-amino-1-(5-phospho-beta-D-ribosyl)imidazole-4-carboxamido]succinate = 5-amino-1-(5-phospho-beta-D-ribosyl)imidazole-4-carboxamide + fumarate [RHEA:23920]

Pathway: AMP biosynthesis via de novo pathway (purine metabolism) in Cellulomonas rhizosphaerae.
